UDP-alpha-D-glucuronate biosynthesis in Methanosarcina mazei Go1

Class: Nucleotide-sugar biosynthesis. Proteins placed by automatic annotation (unreviewed entries).

Sub-pathway: UDP-alpha-D-glucuronate from UDP-alpha-D-glucose
Step 1 of 1: UDP-glucose 6-dehydrogenase (EC 1.1.1.22). Genes: MM_1132 (Q8PXT4)
  UDP-alpha-D-glucose + 2 NAD(+) + H2O = UDP-alpha-D-glucuronate + 2 NADH + 3 H(+) [RHEA:23596]
